A KEGG organism pathway
Organism: Bacteriovorax stolpii (Prokaryotes > Bacteria > Bdellovibrionota > Bacteriovorax)
Derived from the reference map by orthology, which does not show that the pathway is active here.

Reactions
  O-1-Alk-1-enyl-2-acyl-sn-glycero-3-phosphoethanolamine => 1-(1-Alkenyl)-sn-glycero-3-phosphoethanolamine. O-1-Alk-1-enyl-2-acyl-sn-glycero-3-phosphoethanolamine + H2O <=> 1-(1-Alkenyl)-sn-glycero-3-phosphoethanolamine + Carboxylate (R07379, EC 3.1.1.4). Catalysed by phospholipase A1/A2: C0V70_11860, C0V70_13830.
  1-Radyl-2-acyl-sn-glycero-3-phosphocholine => 1-Organyl-2-lyso-sn-glycero-3-phosphocholine. 1-Radyl-2-acyl-sn-glycero-3-phosphocholine + H2O <=> 1-Organyl-2-lyso-sn-glycero-3-phosphocholine + Carboxylate (R07387, EC 3.1.1.4). Catalysed by phospholipase A1/A2: C0V70_11860, C0V70_13830.

This pathway is Ether lipid metabolism - Bacteriovorax stolpii.
KEGG pathway bsto00565
Class: Metabolism > Lipid metabolism
